fatty acid beta-oxidation V (unsaturated, odd number, di-isomerase-dependent)

Organism: Linum usitatissimum
Source: FlaxCyc enzyme list, placed on PMN pathways by enzyme name (computationally predicted pathway/genome database)

Identifier: PWY-6837
Pathway class: Fatty Acid Degradation
Linked pathways: a (2E)-2-enoyl-CoA -> fatty acid β-oxidation (peroxisome); a (5Z)-alkan-5-enoyl-CoA -> fatty acid β-oxidation (peroxisome)
Evidence in the reference record: computational

Summary (from the reference record of this pathway):
This is an alternative degradation route of fatty acids with cis-double bonds on odd-number carbons, for example, oleate, that was proposed after the identification of a delta3,5-delta2,4-dienoyl-CoA isomerase from yeast [PMID 10455114]. The physiological role of the yeast DCI1 however remains unclear since yeast mutants with a deletion in DCI1 showed no deficiency in utilization of oleate [PMID 10455114]. Later, this pathway was thought to be present in Arabidopsis based on the identification of the Arabidopsis DCI1 [PMID 16040662, 17434787]. No genetics data are available for the Arabidopsis DCI1 thus its physiological role in fatty acid degradation is still unclear. In this pathway, unsaturated fatty acids with cis-double bonds on odd-number carbons (i.e. a double bond on the 9th position in the case of oleate) are converted to cis-5-enoyl-CoA after two rounds of core beta oxidation cycle. Instead of continuing for another round of core beta-oxidation cycle which would yield cis-3-enoyl-CoA to enter fatty acid β-oxidation III (unsaturated, odd number), cis-5-enoyl-CoA once being oxidized to trans-2,cis-5-dienoyl-CoA exits the core beta oxidation. It is converted to trans-3,cis-5-dienoyl-CoA by delta3,delta2-enoyl-CoA isomerase. Trans-3,cis-5-dienoyl-CoA is then converted by the di-isomerase delta3,5-delta2,4-dienoyl-CoA isomerase to trans-2,trans-4-dienoyl-CoA. The latter is further converted to trans-3-enoyl-CoA by 2,4-dienoyl-CoA reductase. Finally, trans-3-enoyl-CoA is converted to trans-2-enoyl-CoA to reenter core beta oxidation for complete degradation.

Reactions in order:
1. a (5Z)-alkan-5-enoyl-CoA + dioxygen => a (2E,5Z)-alka-2,5-dienoyl-CoA + hydrogen peroxide (EC 1.3.3.6; RXN-12518)
   enzyme: fatty-acyl coenzyme A oxidase, encoded by LUS10007815.G, LUS10004745.G, LUS10004386.G, LUS10040183.G
2. a (2E,5Z)-alka-2,5-dienoyl-CoA <=> a (3E,5Z)-alka-3,5-dienoyl-CoA (EC 5.3.3.8; RXN-12519)
   no enzyme is linked to this step in the database
3. a (3E,5Z)-alka-3,5-dienoyl-CoA => a (2E,4E)-2,4-dienoyl-CoA (EC 5.3.3.21; RXN-12520)
   enzyme: Delta3,5-Delta2,4-dienoyl-CoA isomerase, encoded by LUS10011336.G, LUS10002583.G
4. a (2E,4E)-2,4-dienoyl-CoA + NADPH => a (3E)-3-enoyl-CoA + NADP+ (EC 1.3.1.34; RXN-12521)
   no enzyme is linked to this step in the database
5. a (3E)-3-enoyl-CoA <=> a (2E)-2-enoyl-CoA (EC 5.3.3.8; RXN-7836)
   enzyme: enoyl-CoA isomerase, encoded by LUS10022199.G, LUS10006501.G, LUS10006502.G, LUS10005158.G, LUS10005159.G, LUS10041153.G, LUS10041154.G, LUS10037495.G, LUS10011102.G, LUS10043224.G, LUS10021207.G, LUS10001701.G

Genes (18): LUS10007815.G, LUS10004745.G, LUS10004386.G, LUS10040183.G, LUS10011336.G, LUS10002583.G, LUS10022199.G, LUS10006501.G, LUS10006502.G, LUS10005158.G, LUS10005159.G, LUS10041153.G, LUS10041154.G, LUS10037495.G, LUS10011102.G, LUS10043224.G, LUS10021207.G, LUS10001701.G
